One subsystem of AGORA2 Eggerthellaceae bacterium AT8, a genome-scale metabolic model of Eggerthellaceae bacterium AT8, version 2.01: 5 reactions and 4 genes.

reaction | equation | compartment | EC | gene rule | PMID
Galactokinase | ATP + D-Galactose -> ADP + D-galactopyranose 1-phosphate + proton | cytosol | 2.7.1.6 | BN3270_RS07415 | -
Galactose-1-Phosphate Uridylyltransferase | D-galactopyranose 1-phosphate + proton + UTP <-> Diphosphate + UDP-D-galactose(2-) | cytosol | 2.7.7.10, 2.7.7.64 | BN3270_RS07410 | -
UDPglucose 4-Epimerase | UDPglucose <-> UDP-D-galactose(2-) | cytosol | 5.1.3.2 | BN3270_RS06540 | -
UDPglucose-Hexose-1-Phosphate Uridylyltransferase | D-galactopyranose 1-phosphate + UDPglucose <-> D-Glucose 1-phosphate + UDP-D-galactose(2-) | cytosol | 2.7.7.12 | BN3270_RS07410 | -
UTP-Glucose-1-Phosphate Uridylyltransferase | D-Glucose 1-phosphate + proton + UTP <-> Diphosphate + UDPglucose | cytosol | 2.7.7.9 | BN3270_RS08405 | -

Subsystem: Galactose metabolism